Glyma.10G269300 targets
Glycine max, PlantRegMap

Method: promoter motif matches that lie in conserved elements or pass the FunTFBS conservation filter

Targets with a functional binding site (FunTFBS) (30):
Glyma.01G170700, Glyma.02G022500, Glyma.02G111900, Glyma.02G280400, Glyma.03G119800, Glyma.03G146400, Glyma.05G002100, Glyma.05G190900, Glyma.06G141800, Glyma.08G128500, Glyma.08G346300, Glyma.09G126600, Glyma.10G011900, Glyma.10G047000, Glyma.10G123900, Glyma.10G200700, Glyma.10G286500, Glyma.11G108000, Glyma.12G101600, Glyma.13G084900, Glyma.14G190600, Glyma.16G052900, Glyma.16G074200, Glyma.16G104500, Glyma.16G204400,
Glyma.17G119300, Glyma.18G136700, Glyma.19G103700, Glyma.19G149700, Glyma.20G028400

Targets with a motif in a conserved element (196):
Glyma.01G022500 Glyma.01G026800 Glyma.01G127900 Glyma.01G150100 Glyma.01G174800 Glyma.01G175500 Glyma.01G199600 Glyma.01G203600 Glyma.01G225900 Glyma.01G228300 Glyma.02G006400 Glyma.02G022800 Glyma.02G051900 Glyma.02G095600 Glyma.02G215300 Glyma.02G245600 Glyma.02G253400 Glyma.02G254900 Glyma.02G308600 Glyma.03G032000 Glyma.03G169400 Glyma.03G222100 Glyma.03G222200 Glyma.03G230900 Glyma.04G016700
Glyma.04G019000 Glyma.04G027400 Glyma.04G086900 Glyma.04G106400 Glyma.04G134700 Glyma.04G148100 Glyma.04G148900 Glyma.04G184400 Glyma.04G253700 Glyma.05G054400 Glyma.05G064500 Glyma.05G092000 Glyma.05G100400 Glyma.05G116600 Glyma.05G142000 Glyma.05G159700 Glyma.05G175600 Glyma.05G183000 Glyma.05G241000 Glyma.06G017300 Glyma.06G027500 Glyma.06G042000 Glyma.06G074200 Glyma.06G074800 Glyma.06G088600
Glyma.06G106500 Glyma.06G120900 Glyma.06G132000 Glyma.06G148800 Glyma.06G168000 Glyma.06G228700 Glyma.06G291600 Glyma.06G296000 Glyma.07G041200 Glyma.07G052300 Glyma.07G056000 Glyma.07G149000 Glyma.07G151000 Glyma.07G222400 Glyma.07G228900 Glyma.08G048000 Glyma.08G048300 Glyma.08G097900 Glyma.08G117400 Glyma.08G132800 Glyma.08G133800 Glyma.08G140800 Glyma.08G284400 Glyma.08G349700 Glyma.09G052500
Glyma.09G052700 Glyma.09G110800 Glyma.09G112300 Glyma.09G148700 Glyma.09G169600 Glyma.09G187400 Glyma.09G199800 Glyma.09G225500 Glyma.09G241800 Glyma.10G006400 Glyma.10G011400 Glyma.10G018300 Glyma.10G027000 Glyma.10G100400 Glyma.10G125300 Glyma.10G136000 Glyma.10G149500 Glyma.10G170600 Glyma.10G178900 Glyma.10G181500 Glyma.10G214100 Glyma.10G216600 Glyma.10G227800 Glyma.10G259100 Glyma.11G011000
Glyma.11G018900 Glyma.11G020700 Glyma.11G039200 Glyma.11G042300 Glyma.11G063500 Glyma.11G066900 Glyma.11G067700 Glyma.11G068300 Glyma.11G184400 Glyma.11G225100 Glyma.11G241600 Glyma.11G242200 Glyma.12G003600 Glyma.12G011100 Glyma.12G036100 Glyma.12G072200 Glyma.12G073700 Glyma.12G092700 Glyma.12G100900 Glyma.12G109700 Glyma.12G159800 Glyma.12G171200 Glyma.12G181900 Glyma.12G207000 Glyma.13G011200
Glyma.13G012100 Glyma.13G021100 Glyma.13G021800 Glyma.13G022700 Glyma.13G057400 Glyma.13G159100 Glyma.13G175800 Glyma.13G234200 Glyma.13G236600 Glyma.13G247600 Glyma.13G318900 Glyma.14G061600 Glyma.14G068900 Glyma.14G087400 Glyma.14G171800 Glyma.14G210800 Glyma.15G022200 Glyma.15G048100 Glyma.15G066200 Glyma.15G072800 Glyma.15G092500 Glyma.15G100400 Glyma.15G146700 Glyma.15G238600 Glyma.16G024900
Glyma.16G042300 Glyma.16G108800 Glyma.16G128600 Glyma.16G132100 Glyma.16G140100 Glyma.16G142100 Glyma.16G148500 Glyma.16G186900 Glyma.16G200400 Glyma.16G213500 Glyma.17G010500 Glyma.17G023600 Glyma.17G038400 Glyma.17G053200 Glyma.17G093900 Glyma.17G136800 Glyma.17G146000 Glyma.17G255000 Glyma.18G014900 Glyma.18G015400 Glyma.18G025300 Glyma.18G029500 Glyma.18G041400 Glyma.18G149700 Glyma.18G215800
Glyma.18G219400 Glyma.18G240000 Glyma.18G246600 Glyma.18G302000 Glyma.19G073600 Glyma.19G119600 Glyma.19G143500 Glyma.19G152800 Glyma.19G168700 Glyma.19G185000 Glyma.19G230100 Glyma.20G029900 Glyma.20G034000 Glyma.20G051300 Glyma.20G079600 Glyma.20G088200 Glyma.20G130200 Glyma.20G162000 Glyma.20G186100 Glyma.20G199700 Glyma.20G208900
